One subsystem of Path2Models BMID000000140484, a genome-scale metabolic model of Trichinella spiralis: 5 reactions and 3 genes.
The model assigns no subsystems; reactions are grouped by the KEGG pathway of their KEGG reaction, so a group may be only a fragment of its pathway. Arrows are two-way because the pipeline did not curate directions.

reaction | equation | compartment | EC | gene rule | PMID
protein N6-(octanoyl)lysine:sulfur sulfurtransferase | 2 5'-deoxyadenosine + 2 L-methionine zwitterion + a [lipoyl-carrier protein] N6-lipoyl-L-lysine <=> 2 S-adenosyl-L-methionine + Protein N6-(octanoyl)lysine + 2 a sulfur acceptor | intracellular | 2.8.1.8 | Tsp_01534 | -
octanoyl-[acp]:protein N6-octanoyltransferase | apoprotein + octanoyl-[acyl-carrier protein] <=> Protein N6-(octanoyl)lysine + holo-[acyl-carrier protein] | intracellular | 2.3.1.181 | Tsp_02484 | -
lipoyl-[acp]:protein N6-lipoyltransferase | holo-[acyl-carrier protein] + a [lipoyl-carrier protein] N6-lipoyl-L-lysine <=> Lipoyl-[acp] + apoprotein | intracellular | 2.3.1.181 | Tsp_02484 | -
octanoyl-[acp]:sulfur sulfurtransferase | 2 5'-deoxyadenosine + 2 L-methionine zwitterion + Lipoyl-[acp] <=> 2 S-adenosyl-L-methionine + 2 a sulfur acceptor + octanoyl-[acyl-carrier protein] | intracellular | 2.8.1.8 | Tsp_01534 | -
R07771 | AMP + a [lipoyl-carrier protein] N6-lipoyl-L-lysine <=> lipoyl-AMP(1-) + apoprotein | intracellular | 2.7.7.63 | Tsp_07794 | -

Genes: Tsp_01534, Tsp_02484, Tsp_07794

Subsystem: Lipoic acid metabolism